# Cell cycle organisation > DNA replication > elongation > DNA polymerase alpha complex > catalytic component POLA1

Organism: Avicennia marina
Source: MapMan bin assignment (PLAZA 5.0)

Genes assigned to this bin (1):
- MSTRG.23740

Identifier: 13.2.3.1.1
Parent bin: Cell cycle organisation > DNA replication > elongation > DNA polymerase alpha complex
